CTP biosynthesis via de novo pathway in Leptospira brenneri

Class: Pyrimidine metabolism. Proteins placed by automatic annotation (unreviewed entries).

Sub-pathway: UDP from UMP (UMPK route)
Step 1 of 1: UMP kinase (EC 2.7.4.22). Genes: pyrH (EHQ30_01860, A0A2M9XZ27)
  UMP + ATP = UDP + ADP [RHEA:24400]

Sub-pathway: CTP from UDP
Step 2 of 2: CTP synthase (glutamine hydrolyzing) (EC 6.3.4.2). Genes: pyrG (EHQ30_15720, A0A2M9Y2B1)
  UTP + L-glutamine + ATP + H2O = CTP + L-glutamate + ADP + phosphate + 2 H(+) [RHEA:26426]
  UTP + NH4(+) + ATP = CTP + ADP + phosphate + 2 H(+) [RHEA:16597]
  L-glutamine + H2O = L-glutamate + NH4(+) [RHEA:15889]
